XMP biosynthesis via de novo pathway in Flagellimonas meridianipacifica

Class: Purine metabolism. Proteins placed by automatic annotation (unreviewed entries).

Sub-pathway: XMP from IMP
Step 1 of 1: IMP dehydrogenase (EC 1.1.1.205). Genes: guaB (CLV81_2482, A0A2T0M976)
  IMP + NAD(+) + H2O = XMP + NADH + H(+) [RHEA:11708]
